Organism: Tolumonas osonensis. Proteins placed by automatic annotation (unreviewed entries).

Sub-pathway: malonyl-CoA from acetyl-CoA
Step 1 of 1: biotin carboxylase (EC 6.3.4.14). Genes: HNR75_000963 (A0A841GIN2)
  N(6)-biotinyl-L-lysyl-[protein] + hydrogencarbonate + ATP = N(6)-carboxybiotinyl-L-lysyl-[protein] + ADP + phosphate + H(+) [RHEA:13501]
Step 1 of 1: acetyl-CoA carboxytransferase (EC 2.1.3.15). Genes: accD (HNR75_000691, A0A841GA55), accA (HNR75_001927, A0A841GEJ8)
  N(6)-carboxybiotinyl-L-lysyl-[protein] + acetyl-CoA = N(6)-biotinyl-L-lysyl-[protein] + malonyl-CoA [RHEA:54728]

Pathway: malonyl-CoA biosynthesis (lipid metabolism) in Tolumonas osonensis.
